Organism: Mycolicibacterium celeriflavum. Proteins placed by automatic annotation (unreviewed entries).

Sub-pathway: GMP from XMP (L-Gln route)
Step 1 of 1: GMP synthase (glutamine-hydrolyzing) (EC 6.3.5.2). Genes: guaA (MCEL_21900, A0A7I7RIZ1)
  XMP + L-glutamine + ATP + H2O = GMP + L-glutamate + AMP + diphosphate + 2 H(+) [RHEA:11680]

Pathway: GMP biosynthesis (purine metabolism) in Mycolicibacterium celeriflavum.
